# Other glycan degradation - Actinoplanes sp. SE50
KEGG pathway acts00511
Organism: Actinoplanes sp. SE50 (Prokaryotes > Bacteria > Actinomycetota > Actinoplanes)
Derived from the reference map by orthology, which does not show that the pathway is active here.
Class: Metabolism > Glycan biosynthesis and metabolism

Genes
- ACWT_1124: beta-N-acetylhexosaminidase [K12373; EC 3.2.1.52]
- ACWT_4843: beta-N-acetylhexosaminidase [K12373; EC 3.2.1.52]
- ACWT_6377: beta-N-acetylhexosaminidase [K12373; EC 3.2.1.52]
- ACWT_2601: beta-mannosidase [K01192; EC 3.2.1.25]
- ACWT_3745: beta-mannosidase [K01192; EC 3.2.1.25]
- ACWT_0917: glucosylceramidase [K01201; EC 3.2.1.45]
- ACWT_0918: glucosylceramidase [K01201; EC 3.2.1.45]
- ACWT_2937: glucan endo-1,6-beta-glucosidase [K01201; EC 3.2.1.45]
